One subsystem of AGORA2 Brachyspira pilosicoli WesB, a genome-scale metabolic model of Brachyspira pilosicoli WesB, version 2.01: 8 reactions and 11 genes.

1. Glycoaldehyde:CO2 ligase, EC 4.1.1.40
   CO2 + glycolaldehyde -> H+ + 3-hydroxypyruvate  (cytosol)
   Genes: WESB_RS09570 or WP_014933564.1

2. Glyoxylate Oxidase
   glyoxylate + H2O + NAD+ -> 2 H+ + NADH + oxalate(2-)  (cytosol)
   Genes: WESB_RS06210

3. lacaldehyde reductase (S-propane-1,2-diol forming), EC 1.1.1.77
   H+ + (S)-lactaldehyde + NADH <-> (S)-propane-1,2-diol + NAD+  (cytosol)
   Genes: (WP_014933081.1 or WESB_RS06485) or (WESB_RS06485 or WP_014933081.1)

4. Phosphoglycolate Phosphatase, EC 3.1.3.18
   2-phosphonatoglycolate(3-) + H2O -> glycolate + phosphate  (cytosol)
   Genes: WESB_RS04025 or WESB_RS06155

5. L(+)-tartrate dehydratase, EC 4.2.1.32
   L-tartrate -> H2O + Oxaloacetate  (cytosol)
   Genes: WESB_RS00305 or WESB_RS00300

6. tartronate semialdehyde reductase irreversible
   2-Hydroxy-3-oxopropanoate + H+ + NADH -> D-glycerate + NAD+  (cytosol)
   Genes: WESB_RS12415 or WESB_RS12415

7. Glycerate Kinase, EC 2.7.1.165, 2.7.1.31
   ATP + D-glycerate -> D-Glycerate 2-phosphate + ADP + H+  (cytosol)
   Genes: WESB_RS07260

8. tartronate semialdehyde reductase, NADP, EC 1.1.1.60
   2-Hydroxy-3-oxopropanoate + H+ + NADPH <-> D-glycerate + NADP+  (cytosol)
   Genes: WESB_RS12415 or WESB_RS12415

Genes: WESB_RS09570, WP_014933564.1, WESB_RS06210, WESB_RS07260, WP_014933081.1, WESB_RS06485, WESB_RS04025, WESB_RS06155, WESB_RS00305, WESB_RS00300, WESB_RS12415

Subsystem: Glyoxylate and dicarboxylate metabolism